Organism: Galdieria sulphuraria
Source: MapMan bin assignment (Mercator4 X4, Ensembl Plants 39)

Genes assigned to this bin (1):
- Gasu_14410 (glycerol-3-phosphate dehydrogenase)

MapMan bin: Lipid metabolism > lipid degradation > glycerol degradation > FAD-dependent glycerol-3-phosphate dehydrogenase
Identifier: 5.7.4.1
Parent bin: Lipid metabolism > lipid degradation > glycerol degradation
